# Cell cycle organisation > organelle division > plastid division > FtsZ ring placement > assembly regulator (ARC6)

Organism: Citrus clementina
Source: MapMan bin assignment (PLAZA 5.0)

Genes assigned to this bin (1):
- LOC18040325 (protein ACCUMULATION AND REPLICATION OF CHLOROPLASTS 6, chloroplastic)

Identifier: 13.6.1.2.5
Parent bin: Cell cycle organisation > organelle division > plastid division > FtsZ ring placement
